L-threonine degradation via propanoate pathway in Ramlibacter agri

Class: Amino-acid degradation. Proteins placed by automatic annotation (unreviewed entries).

Sub-pathway: propanoate from L-threonine
Step 1 of 4: threonine ammonia-lyase (EC 4.3.1.19); L-serine ammonia-lyase (EC 4.3.1.17). Genes: HHL11_01535 (A0A848GYD6)
  L-threonine = 2-oxobutanoate + NH4(+) [RHEA:22108]
  L-serine = pyruvate + NH4(+) [RHEA:19169]
